# Aminoacyl-tRNA biosynthesis - Finegoldia magna
KEGG pathway fma00970
Organism: Finegoldia magna (Prokaryotes > Bacteria > other Bacillota > Finegoldia)
Projected from a reference pathway through KEGG orthologs, so not all of it need apply to this organism.
Class: Genetic Information Processing > Translation

[Reactions]
* L-Asparaginyl-tRNA(Asn) => L-Aspartyl-tRNA(Asn). L-Asparaginyl-tRNA(Asn) + L-Glutamate + Orthophosphate + ADP <=> L-Aspartyl-tRNA(Asn) + L-Glutamine + ATP + H2O (R04212, EC 6.3.5.6). Catalysed by aspartyl-tRNA(Asn)/glutamyl-tRNA(Gln) amidotransferase subunit A: FMG_0571; aspartyl-tRNA(Asn)/glutamyl-tRNA(Gln) amidotransferase subunit B: FMG_0572; aspartyl-tRNA(Asn)/glutamyl-tRNA(Gln) amidotransferase subunit C: FMG_0570.
* L-Glutamate => L-Glutamyl-tRNA(Gln). ATP + L-Glutamate + tRNA(Gln) <=> AMP + Diphosphate + L-Glutamyl-tRNA(Gln) (R03651, EC 6.1.1.24). Catalysed by nondiscriminating glutamyl-tRNA synthetase: FMG_0414.
* Glutaminyl-tRNA => L-Glutamyl-tRNA(Gln). Glutaminyl-tRNA + L-Glutamate + Orthophosphate + ADP <=> L-Glutamyl-tRNA(Gln) + L-Glutamine + ATP + H2O (R03905, EC 6.3.5.7). Catalysed by aspartyl-tRNA(Asn)/glutamyl-tRNA(Gln) amidotransferase subunit A: FMG_0571; aspartyl-tRNA(Asn)/glutamyl-tRNA(Gln) amidotransferase subunit B: FMG_0572; aspartyl-tRNA(Asn)/glutamyl-tRNA(Gln) amidotransferase subunit C: FMG_0570.
* L-Glutamate => L-Glutamyl-tRNA(Glu). tRNA(Glu) + L-Glutamate + ATP <=> L-Glutamyl-tRNA(Glu) + Diphosphate + AMP (R05578, EC 6.1.1.24). Catalysed by nondiscriminating glutamyl-tRNA synthetase: FMG_0414.

[Other genes on the map]
* FMG_tRNA03: tRNA-Ala [K14218]
* FMG_tRNA18: tRNA-Ala [K14218]
* FMG_tRNA01: tRNA-Arg [K14219]
* FMG_tRNA14: tRNA-Arg [K14219]
* FMG_tRNA28: tRNA-Arg [K14219]
* FMG_tRNA36: tRNA-Arg [K14219]
* FMG_tRNA04: tRNA-Asn [K14220]
* FMG_tRNA19: tRNA-Asn [K14220]
* FMG_tRNA10: tRNA-Asp [K14221]
* FMG_tRNA24: tRNA-Asp [K14221]
* FMG_tRNA45: tRNA-Cys [K14222]
* FMG_tRNA29: tRNA-Gln [K14223]
* FMG_tRNA08: tRNA-Glu [K14224]
* FMG_tRNA22: tRNA-Glu [K14224]
* FMG_tRNA13: tRNA-Gly [K14225]
* FMG_tRNA27: tRNA-Gly [K14225]
* FMG_tRNA44: tRNA-Gly [K14225]
* FMG_tRNA40: tRNA-His [K14226]
* FMG_tRNA46: tRNA-Ile [K14227]
* FMG_tRNA05: tRNA-Leu [K14228]
* FMG_tRNA15: tRNA-Leu [K14228]
* FMG_tRNA20: tRNA-Leu [K14228]
* FMG_tRNA41: tRNA-Leu [K14228]
* FMG_tRNA42: tRNA-Leu [K14228]
* FMG_tRNA17: tRNA-Lys [K14229]
* FMG_tRNA30: tRNA-Lys [K14229]
* FMG_tRNA37: tRNA-Lys [K14229]
* FMG_tRNA38: tRNA-Lys [K14229]
* FMG_tRNA06: tRNA-Met [K14230]
* FMG_tRNA07: tRNA-Met [K14230]
* FMG_tRNA21: tRNA-Met [K14230]
* FMG_tRNA33: tRNA-Met [K14230]
* FMG_tRNA34: tRNA-Phe [K14231]
* FMG_tRNA43: tRNA-Phe [K14231]
* FMG_tRNA48: tRNA-Pro [K14232]
* FMG_tRNA02: tRNA-Ser [K14233]
* FMG_tRNA16: tRNA-Ser [K14233]
* FMG_tRNA31: tRNA-Ser [K14233]
* FMG_tRNA32: tRNA-Ser [K14233]
* FMG_tRNA11: tRNA-Thr [K14234]
* FMG_tRNA25: tRNA-Thr [K14234]
* FMG_tRNA39: tRNA-Thr [K14234]
* FMG_tRNA35: tRNA-Trp [K14235]
* FMG_tRNA12: tRNA-Tyr [K14236]
* FMG_tRNA26: tRNA-Tyr [K14236]
* FMG_tRNA09: tRNA-Val [K14237]
* FMG_tRNA23: tRNA-Val [K14237]
* FMG_tRNA47: tRNA-Sec [K14238]
